Short Stature, Brachydactyly, Intellectual Developmental Disability, and Seizures
Mus musculus, Rat Genome Database disease ontology annotations

Identifier: DOID:9002745
Synonyms: PRMT7-RELATED CONDITION; SBIDDS; SHORT STATURE, BRACHYDACTYLY, IMPAIRED INTELLECTUAL DEVELOPMENT, AND SEIZURES; SHORT STATURE-BRACHYDACTYLY-OBESITY-GLOBAL DEVELOPMENTAL DELAY SYNDROME
Parent terms: is a bone development disease; is a intellectual disability; is a visual epilepsy
Evidence codes: ISO sequence orthology

Genes annotated directly (1):
- Prmt7 (protein arginine N-methyltransferase 7): ISO from OMIM; ISO from ClinVar PMID:25741868
